Pathway: Benzoate degradation - Fusobacterium periodonticum
KEGG pathway fpei00362
Organism: Fusobacterium periodonticum (Prokaryotes > Bacteria > Fusobacteriota > Fusobacterium)
The steps and any description are KEGG's general ones. This genome's genes are matched to them by orthology.
Class: Metabolism > Xenobiotics biodegradation and metabolism

Reactions:
- (S)-3-Hydroxybutanoyl-CoA => Acetoacetyl-CoA. (S)-3-Hydroxybutanoyl-CoA + NADP+ <=> Acetoacetyl-CoA + NADPH + H+ (R01976, EC 1.1.1.157). Catalysed by 3-hydroxybutyryl-CoA dehydrogenase: C4N17_05130.
- Acetoacetyl-CoA => Acetyl-CoA. 2 Acetyl-CoA <=> CoA + Acetoacetyl-CoA (R00238, EC 2.3.1.9). Catalysed by acetyl-CoA C-acetyltransferase: C4N17_02335.
- Glutaconyl-1-CoA => Crotonoyl-CoA. Glutaconyl-1-CoA <=> Crotonoyl-CoA + CO2 (R03028, EC 7.2.4.5). Catalysed by glutaconyl-CoA decarboxylase subunit alpha: C4N17_03505; carboxybiotin decarboxylase: C4N17_03490; glutaconyl-CoA/methylmalonyl-CoA decarboxylase subunit gamma: C4N17_03485; glutaconyl-CoA/methylmalonyl-CoA decarboxylase subunit delta: C4N17_03480.
